Organism: Acanthopleuribacter pedis. Proteins placed by automatic annotation (unreviewed entries).

Member: tRNA (guanine(46)-N(7))-methyltransferase (EC 2.1.1.33). Genes: trmB (J3U88_14020, A0A8J7U4M1)
  guanosine(46) in tRNA + S-adenosyl-L-methionine = N(7)-methylguanosine(46) in tRNA + S-adenosyl-L-homocysteine [RHEA:42708]

Pathway: N(7)-methylguanine-tRNA biosynthesis (trna modification) in Acanthopleuribacter pedis.
